# TSPAN10
Organism: Homo sapiens
Evidence: text mining, prediction, high-throughput screens or automatic expansion of pathway diagrams; not curated as such by hand
Identifier: Q9H1Z9
Protein name: Tetraspanin-10

Text-mined or predicted regulation:
Transcription factors without a cited paper, each regulates transcription of TSPAN10: EGR1, MITF [PAZAR, DoRothEA confidence D]; RFX5, ZBTB11 [ReMap, DoRothEA confidence D]